Organism: Rattus norvegicus

Inferred computationally, by protein orthology, from the curated human pathway; names of forms and residue numbers follow that pathway's proteins.

Steps, following the curated links (steps without a link are placed after those that make their inputs):

Step 1. Arachidonate oxidised to PGG2
Inputs: AA + 2 O2
Outputs: PGG2
Compartment: endoplasmic reticulum lumen
Catalyst: PTGS2 dimer [endoplasmic reticulum membrane], prostaglandin-endoperoxide synthase activity (EC 1.14.99.1)
Where:
  AA = arachidonate
  PGG2 = prostaglandin G2(1-)
  PTGS2 dimer = complex of 2 PTGS2, heme b
References, PMID: 4776443, 4521806
Follows, from another pathway: PLA2G4A (cPLA2) hydrolyzes phosphatidylcholine
Followed by: step 2

Step 2. PGG2 is reduced to PGH2 by PTGS2
Inputs: AH2 + PGG2
Outputs: H2O + PGH2 + A
Compartment: endoplasmic reticulum lumen
Catalyst: PTGS2 dimer [endoplasmic reticulum membrane], peroxidase activity (EC 1.11.1.7)
Activated by: MNA [cytosol]
Negative regulators: PTGS2 dimer:PTGS2 inhibitors [endoplasmic reticulum membrane]
Where:
  AH2 = hydrogen donor
  PGH2 = prostaglandin H2(1-)
  A = hydrogen acceptor
  MNA = 1-methylnicotinamide
  PTGS2 dimer:PTGS2 inhibitors = complex of PTGS2 inhibitors, PTGS2 dimer
  PTGS2 inhibitors = any of benzquinamide, carprofen, celecoxib, etodolac, etoricoxib, lumiracoxib, rofecoxib, valdecoxib
  benzquinamide = benzquinamide [Guide to Pharmacology:7124]
  carprofen = carprofen [Guide to Pharmacology:7141]
  celecoxib = celecoxib [Guide to Pharmacology:2892]
  etodolac = etodolac [Guide to Pharmacology:7185]
  etoricoxib = etoricoxib [Guide to Pharmacology:2896]
  lumiracoxib = lumiracoxib [Guide to Pharmacology:2897]
  rofecoxib = rofecoxib [Guide to Pharmacology:2893]
  valdecoxib = valdecoxib [Guide to Pharmacology:2894]
References, PMID: 4514999, 1380156, 9139685, 7947975
Followed by: step 14, step 11, step 13, step 10

Step 3. Arachidonate oxidised to PGG2
Inputs: AA + 2 O2
Outputs: PGG2
Compartment: endoplasmic reticulum lumen
Catalyst: PTGS1 dimer [endoplasmic reticulum membrane], prostaglandin-endoperoxide synthase activity (EC 1.14.99.1)
Where:
  PTGS1 dimer = complex of 2 PTGS1, heme b
References, PMID: 4776443, 4521806
Follows, from another pathway: PLA2G4A (cPLA2) hydrolyzes phosphatidylcholine
Followed by: step 4

Step 4. PGG2 is reduced to PGH2 by PTGS1
Inputs: AH2 + PGG2
Outputs: H2O + PGH2 + A
Compartment: endoplasmic reticulum lumen
Catalyst: PTGS1 dimer [endoplasmic reticulum membrane], peroxidase activity (EC 1.11.1.7)
References, PMID: 4514999, 1380156, 9139685, 7947975
Followed by: step 14, step 11, step 13, step 10

Step 5. PGH2 is isomerised to PGD2 by HPGDS
Inputs: PGH2
Outputs: PGD2
Compartment: cytosol
Catalyst: HPGDS dimer, prostaglandin-D synthase activity (EC 5.3.99.2)
Where:
  PGD2 = prostaglandin D2(1-)
  HPGDS dimer = complex of 2 GSH, 2 HPGDS
  GSH = glutathionate(1-)
References, PMID: 12627223, 11672424
Followed by: step 6

Step 6. PGD2 is reduced to 11-epi-PGF2a by AKRIC3
Inputs: PGD2 + NADPH + H+
Outputs: NADP+ + 11epi-PGF2a
Compartment: cytosol
Catalyst: Homologues of AKR1C1, prostaglandin D2 11-ketoreductase activity (EC 1.1.1.188)
Where:
  11epi-PGF2a = 11-epi-prostaglandin F2alpha(1-)
  Homologues of AKR1C1 = any of AKR1C1 (Akr1c3l1), Akr1c13, AKR1C1 (Akr1c13), AKR1C1 (Akr1c12l1), Akr1c19, AKR1C1 (Akr1c14), AKR1C1 (Akr1c3), AKR1C4 (Akr1c1), AKR1C1 (Akr1c12), AKR1C1 (Akr1c2)
References, PMID: 15047184, 3862115, 20036328

Step 7. PGH2 is isomerised to PGE2 by PTGES
Inputs: PGH2
Outputs: PGE2
Compartment: cytosol
Catalyst: PTGES trimer [endoplasmic reticulum membrane], prostaglandin-E synthase activity (EC 5.3.99.3)
Where:
  PGE2 = prostaglandin E2(1-)
  PTGES trimer = complex of 3 PTGES, 3 GSH
References, PMID: 18682561

Step 8. prostaglandin H2 => prostaglandin E2
Inputs: PGH2
Outputs: PGE2
Compartment: cytosol
Catalyst: PTGES2(88-377), PTGES3, prostaglandin-E synthase activity (EC 5.3.99.3)
Where:
  PTGES2(88-377), PTGES3 = any of PTGES2(88-377), PTGES3
References, PMID: 10922363, 12835322

Step 9. PGE2 is converted to PGF2a by CBR1
Inputs: PGE2 + NADPH + H+
Outputs: NADP+ + PGF2a
Compartment: cytosol
Catalyst: CBR1, prostaglandin E2 9-reductase activity (EC 1.1.1.189)
Where:
  PGF2a = prostaglandin F2alpha(1-)
References, PMID: 18493841, 7005231

Step 10. PGH2 is isomerised to PGD2 by PTGDS
Inputs: PGH2
Outputs: PGD2
Compartment: endoplasmic reticulum lumen
Catalyst: PTGDS [endoplasmic reticulum membrane], prostaglandin-D synthase activity (EC 5.3.99.2)
References, PMID: 20667974

Step 11. PTGIS, CYP8A1 isomerise PGH2 to PGI2
Inputs: PGH2
Outputs: PGI2
Compartment: endoplasmic reticulum lumen
Catalyst: PTGIS,CYP8B1 [endoplasmic reticulum membrane], prostaglandin-I synthase activity (EC 5.3.99.4)
Where:
  PGI2 = prostaglandin I2(1-)
  PTGIS,CYP8B1 = any of PTGIS, CYP8B1
References, PMID: 17641676, 15115769

Step 12. PGH2 is reduced to PGF2a by AKR1C3
Inputs: PGH2 + NADPH + H+
Outputs: NADP+ + PGF2a
Compartment: cytosol
Catalyst: Homologues of AKR1C1, prostaglandin H2 endoperoxidase reductase activity
References, PMID: 10622721, 14979715, 16475787

Step 13. TBXAS1 isomerises PGH2 to TXA2
Inputs: PGH2
Outputs: TXA2
Compartment: endoplasmic reticulum lumen
Catalyst: TBXAS1 [endoplasmic reticulum membrane], thromboxane-A synthase activity (EC 5.3.99.5)
Where:
  TXA2 = thromboxane A2(1-)
References, PMID: 11465543, 7925341

Step 14. PGH2 is degraded to 12S-HHT and MDA by TBXAS1
Inputs: PGH2
Outputs: 12S-HHT + MDA
Compartment: endoplasmic reticulum lumen
Catalyst: TBXAS1 [endoplasmic reticulum membrane], 12-hydroxyheptadecatrienoic acid synthase activity
Where:
  12S-HHT = 12(S)-HHTrE(1-)
  MDA = malonaldehyde
References, PMID: 11297515

Step 15. ASA- acetylates PTGS1
Inputs: PTGS1 dimer [endoplasmic reticulum membrane] + ASA- [cytosol]
Outputs: Ac-PTGS1 dimer [endoplasmic reticulum membrane] + ST [cytosol]
Where:
  ASA- = aspirin [Guide to Pharmacology:4139]
  Ac-PTGS1 dimer = complex of PTGS1, O-acetyl-L-serine-PTGS1 (Ptgs1), heme b
  O-acetyl-L-serine-PTGS1 (Ptgs1): with O-acetyl-L-serine at 529
  ST = salicylate
References, PMID: 8175750, 7552725
Follows, from another pathway: MCTs mediate proton-coupled transport of monocarboxylates and ketone bodies; SLCO2B1-1 transports ASA- from extracellular region to cytosol of GI cells; SLC22A7 transports ASA-,ST into liver cells

Step 16. PTGS2 dimer binds PTGS inhibitors
Inputs: PTGS inhibitors [cytosol] + PTGS2 dimer [endoplasmic reticulum membrane]
Outputs: PTGS2 dimer:PTGS inhibitors [endoplasmic reticulum membrane]
Where:
  PTGS inhibitors = any of Ansaid®, GP-45840, CL-583, R-805, ketoprofen, U-18573, naproxen, ketorolac, CI-473, WY-21743, phenylbutazone, CP-16171, R-25061, APAP
  Ansaid® = flurbiprofen [Guide to Pharmacology:4194]
  GP-45840 = diclofenac [Guide to Pharmacology:2714]
  CL-583 = meclofenamic acid [Guide to Pharmacology:7219]
  R-805 = nimesulide [Guide to Pharmacology:7401]
  ketoprofen = ketoprofen [Guide to Pharmacology:4795]
  U-18573 = ibuprofen [Guide to Pharmacology:2713]
  naproxen = naproxen [Guide to Pharmacology:5230]
  ketorolac = ketorolac [Guide to Pharmacology:6661]
  CI-473 = mefenamic acid [Guide to Pharmacology:2593]
  WY-21743 = oxaprozin [Guide to Pharmacology:7252]
  phenylbutazone = phenylbutazone [Guide to Pharmacology:7270]
  CP-16171 = piroxicam [Guide to Pharmacology:7273]
  R-25061 = suprofen [Guide to Pharmacology:7298]
  APAP = paracetamol [Guide to Pharmacology:5239]
  PTGS2 dimer:PTGS inhibitors = complex of PTGS inhibitors, PTGS2 dimer
References, PMID: 28710775, 8901870, 21467029, 10966456

Step 17. PTGS1 dimer binds PTGS1 Inhibitors
Inputs: PTGS1 dimer [endoplasmic reticulum membrane] + PTGS1 Inhibitors [cytosol]
Outputs: PTGS1 dimer:PTGS1 Inhibitors [endoplasmic reticulum membrane]
Where:
  PTGS1 Inhibitors = any of meloxicam, indomethacin, R-805, APAP, bromfenac, fenoprofen
  meloxicam = meloxicam [Guide to Pharmacology:7220]
  indomethacin = indomethacin [Guide to Pharmacology:1909]
  bromfenac = bromfenac [Guide to Pharmacology:7131]
  fenoprofen = fenoprofen [Guide to Pharmacology:4820]
  PTGS1 dimer:PTGS1 Inhibitors = complex of PTGS1 dimer, PTGS1 Inhibitors
References, PMID: 9626023, 9219313, 5284360, 30139288, 10377455, 17218763, 24267197, 30252262, 21508345

Step 18. PTGS1,2 dimers bind PTGS Inhibitors
Inputs: PTGS1 dimer [endoplasmic reticulum membrane] + PTGS inhibitors [cytosol] + PTGS2 dimer [endoplasmic reticulum membrane]
Outputs: PTGS2 dimer:PTGS inhibitors [endoplasmic reticulum membrane] + PTGS1 dimer:PTGS Inhibitors [endoplasmic reticulum membrane]
Where:
  PTGS1 dimer:PTGS Inhibitors = complex of PTGS1 dimer, PTGS inhibitors
References, PMID: 9626023, 28710775, 9219313, 5284360, 10377455

Step 19. PTGS2 dimer binds PTGS2 inhibitors
Inputs: PTGS2 inhibitors [cytosol] + PTGS2 dimer [endoplasmic reticulum membrane]
Outputs: PTGS2 dimer:PTGS2 inhibitors [endoplasmic reticulum membrane]
References, PMID: 8901870, 21467029, 10966456

Step 20. ASA- acetylates PTGS2
Inputs: PTGS2 dimer [endoplasmic reticulum membrane] + ASA- [cytosol]
Outputs: Ac-PTGS2 dimer [endoplasmic reticulum membrane] + ST [cytosol]
Where:
  Ac-PTGS2 dimer = complex of PTGS2, O-acetyl-L-serine-PTGS2 (Ptgs2), heme b
  O-acetyl-L-serine-PTGS2 (Ptgs2): with O-acetyl-L-serine at 516
References, PMID: 8175750, 21467029
Follows, from another pathway: MCTs mediate proton-coupled transport of monocarboxylates and ketone bodies; SLCO2B1-1 transports ASA- from extracellular region to cytosol of GI cells; SLC22A7 transports ASA-,ST into liver cells
Leads on, in another pathway, to: Arachidonate is oxidised to 15R-HETE by Acetyl-PTGS2; Ac-PTGS2 dimer oxidises DHA to 17(R)-Hp-DHA; Ac-PTGS2 dimer oxidises DHA to 17-HDHA (macrophages); Ac-PTGS2 dimer oxidises EPA to 18(R)-HpEPE or 18(S)-HpEPE

Participating genes (20): Akr1c1, Akr1c12, Akr1c12l1, Akr1c13, Akr1c14, Akr1c19, Akr1c2, Akr1c3, Akr1c3l1, Cbr1, Cyp8b1, Hpgds, Ptgds, Ptges, Ptges2, Ptges3, Ptgis, Ptgs1, Ptgs2, Tbxas1

Name of the pathway: Synthesis of Prostaglandins (PG) and Thromboxanes (TX)
Reactome R-RNO-2162123; GO: prostanoid biosynthetic process (GO:0046457)

Parent pathway: Arachidonate metabolism

References, PMID: 20655950, 19244215